Lysine metabolism in Micrococcus terreus CGMCC 1 7054
Subsystem of EMBL GEMs Micrococcus terreus CGMCC 1 7054, a genome-scale metabolic model of Micrococcus terreus CGMCC 1 7054. It holds 6 reactions and 7 genes.
The model file names no subsystems; reactions are grouped by the subsystem or pathway that their identifiers have in BiGG, VMH, KEGG or MetaCyc, so a group may be only a fragment of its pathway.

1. Lysine oxygenase, EC 1.13.12.2
   L-Lysine + O2 → CO2 + H+ + H2O + 5-Aminopentanamide  (cytosol)
   Genes: WP_091695249.1

2. APENTAMAH, EC 3.5.1.30
   H2O + 5-Aminopentanamide → 5-Aminopentanoate + Ammonia  (cytosol)
   Genes: WP_091695254.1

3. 5-aminopentanoate:2-oxoglutarate aminotransferase, EC 2.6.1.48
   2-Oxoglutarate + 5-Aminopentanoate ⇌ L-Glutamate + 5-Oxopentanoate  (cytosol)
   Genes: WP_091695764.1

4. Glutarate-semialdehyde:NAD+ oxidoreductase, EC 1.2.1.20
   H2O + Nicotinamide adenine dinucleotide + 5-Oxopentanoate → 2 H+ + Nicotinamide adenine dinucleotide - reduced + Glutarate  (cytosol)
   Genes: WP_091695629.1 or WP_091698079.1 or WP_091698944.1

5. Glutaryl-CoA synthetase, EC 6.2.1.6
   ATP + Coenzyme A + Glutarate → ADP + Phosphate + Glutaryl-CoA  (cytosol)

6. Glutaryl-CoA dehydrogenase (citosol), EC 1.3.99.7
   Flavin adenine dinucleotide oxidized + H+ + Glutaryl-CoA → Crotonoyl-CoA + CO2 + Flavin adenine dinucleotide reduced  (cytosol)
   Genes: WP_091697254.1